Protein modification > phosphorylation > protein aspartate phosphatase superfamily > FCP phosphatase families > subcluster G phosphatase
Ananas comosus, MapMan bin assignment (PLAZA 5.0)

Identifier: 18.4.26.1.4
Parent bin: Protein modification > phosphorylation > protein aspartate phosphatase superfamily > FCP phosphatase families

Genes assigned to this bin (1):
- Aco017679
